One subsystem of AGORA2 Bacteroides gallinarum DSM 18171 JCM 13658, a genome-scale metabolic model of Bacteroides gallinarum DSM 18171 JCM 13658, version 2.01: 176 reactions and 2 genes.

- 1-hydroxy S-ibuprofen-glucuronide + H2O → 1-hydroxy S-ibuprofen + D-glucuronate + H+ in the periplasm. 1-hydroxy S-ibuprofen beta-glucuronidase  extracellular, periplasmatic, no gene assigned.
- 1-OH-midazolam-glucuronide + H2O → 1-OH-midazolam + D-glucuronate in the periplasm. 1-OH-midazolam-glucuronide beta-glucuronidase  extracellular, periplasmatic, no gene assigned.
- 2-hydroxy-atorvastatin-acyl-glucuronide + H2O → 2-hydroxy-atorvastatin-acid / ortho-hydroxy-atorvastatin acid + D-glucuronate + H+ in the periplasm. 2-hydroxy-atorvastatin-acyl-glucuronide beta-glucuronidase  extracellular, periplasmatic, no gene assigned.
- 2-hydroxy-atorvastatin-lactone-glucuronide + H2O → 2-hydroxy-atorvastatin-lactone / ortho-hydroxy-atorvastatin lactone + D-glucuronate in the periplasm. 2-hydroxy-atorvastatin-lactone-glucuronide beta-glucuronidase  extracellular, periplasmatic, no gene assigned.
- 2-hydroxy S-ibuprofen-glucuronide + H2O → 2-hydroxy-S-ibuprofen + D-glucuronate + H+ in the periplasm. 2-hydroxy-S-ibuprofen beta-glucuronidase  extracellular, periplasmatic, no gene assigned.
- 2-Hydroxy Carbamazepine Glucuronide + H2O → 2-Hydroxycarbamazepine + D-glucuronate in the periplasm. 2-Hydroxy Carbamazepine Glucuronide beta-glucuronidase  extracellular, periplasmatic, no gene assigned.
- 2-Hydroxymetronidazole Glucuronide + H2O → 2-Hydroxymetronidazole + D-glucuronate in the periplasm. 2-Hydroxymetronidazole Glucuronide beta-glucuronidase  extracellular, periplasmatic, no gene assigned.
- 3-hydroxy S-ibuprofen-glucuronide + H2O → 3-hydroxy S-ibuprofen + D-glucuronate + H+ in the periplasm. 3-hydroxy S-ibuprofen beta-glucuronidase  extracellular, periplasmatic, no gene assigned.
- 3-Hydroxy Carbamazepine Glucuronide + H2O → 3-Hydroxycarbamazepine + D-glucuronate in the periplasm. 3-Hydroxy Carbamazepine Glucuronide beta-glucuronidase  extracellular, periplasmatic, no gene assigned.
- 3-Hydroxydesloratadine Glucuronide + H2O → 3-Hydroxydesloratadine + D-glucuronate in the periplasm. 3-Hydroxydesloratadine Glucuronide beta-glucuronidase  extracellular, periplasmatic, no gene assigned.
- 3-Hydroxy N-Desethylamiodarone Glucuronide (3-Hydroxy_MDEA_Glc) (M15) + H2O → 3-Hydroxy N-Desethylamiodarone (3-Hydroxy_MDEA) (M8) + D-glucuronate in the periplasm. 3-Hydroxy N-Desethylamiodarone Glucuronide (3-Hydroxy_MDEA_Glc) (M15) beta-glucuronidase  extracellular, periplasmatic, no gene assigned.
- 3-Hydroxymorphinan O-Glucuronide + H2O → 3-Hydroxymorphinan + D-glucuronate in the periplasm. 3-Hydroxymorphinan O-Glucuronide beta-glucuronidase  extracellular, periplasmatic, no gene assigned.
- 4-Dehydroxytempol 1-O-Glucuronide + H2O → 4-Dehydroxytempol + D-glucuronate + H+ in the periplasm. 4-Dehydroxytempol 1-O-Glucuronide beta-glucuronidase  extracellular, periplasmatic, no gene assigned.
- 4-OH-midazolam-glucuronide + H2O → 4-OH-midazolam + D-glucuronate in the periplasm. 4-OH-midazolam-glucuronide beta-glucuronidase  extracellular, periplasmatic, no gene assigned.
- 4-Hydroxydiclofenac Glucuronide + H2O → 4-Hydroxydiclofenac + D-glucuronate + H+ in the periplasm. 4-Hydroxydiclofenac Glucuronide beta-glucuronidase  extracellular, periplasmatic, no gene assigned.
- 4-Hydroxybenzyl Ketoprofen Glucuronide + H2O → 4-Hydroxybenzyl Ketoprofen + D-glucuronate + H+ in the periplasm. 4-Hydroxybenzyl Ketoprofen Glucuronide beta-glucuronidase  extracellular, periplasmatic, no gene assigned.
- 4-Hydroxy Levamisole Glucuronide + H2O → 4-Hydroxy Levamisole (M1) + D-glucuronate in the periplasm. 4-Hydroxy Levamisole Glucuronide beta-glucuronidase  extracellular, periplasmatic, no gene assigned.
- 4-Hydroxymethamphetamine Glucuronide + H2O → 4-Hydroxymethamphetamine + D-glucuronate + H+ in the periplasm. 4-Hydroxymethamphetamine Glucuronide beta-glucuronidase  extracellular, periplasmatic, no gene assigned.
- 4-Hydroxypropranolol Glucuronide + H2O → 4-Hydroxypropanolol + D-glucuronate in the periplasm. 4-Hydroxypropranolol Glucuronide beta-glucuronidase  extracellular, periplasmatic, no gene assigned.
- 4-Hydroxy Triazolam Glucuronide + H2O → 4-Hydroxytriazolam + D-glucuronate in the periplasm. 4-Hydroxy Triazolam Glucuronide beta-glucuronidase  extracellular, periplasmatic, no gene assigned.
- 4-Hydroxyvoriconazole Glucuronide + H2O → 4-Hydroxyvoriconazole + D-glucuronate + H+ in the periplasm. 4-Hydroxyvoriconazole Glucuronide beta-glucuronidase  extracellular, periplasmatic, no gene assigned.
- 5-hydroxy-fluvastatin-glucuronide + H2O → 5-hydroxy-fluvastatin + D-glucuronate in the periplasm. 5-hydroxy-fluvastatin-glucuronide beta-glucuronidase  extracellular, periplasmatic, no gene assigned.
- 5-Hydroxy-Sulfapyridine-O-Glucuronide + H2O → 5-Hydroxy-Sulfapyridine + D-glucuronate + H+ in the periplasm. 5-Hydroxy-Sulfapyridine-O-Glucuronide beta-glucuronidase  extracellular, periplasmatic, no gene assigned.
- 6-beta-OH-gliclazide-glucuronide + H2O → 6-beta-OH-gliclazide + D-glucuronate in the periplasm. 6-beta-OH-gliclazide-glucuronide beta-glucuronidase  extracellular, periplasmatic, no gene assigned.
- 6-hydroxy-fluvastatin-glucuronide + H2O → 6-hydroxy-fluvastatin + D-glucuronate in the periplasm. 6-hydroxy-fluvastatin-glucuronide beta-glucuronidase  extracellular, periplasmatic, no gene assigned.
- 7-beta-OH-gliclazide-glucuronide + H2O → 7-beta-OH-gliclazide + D-glucuronate in the periplasm. 7-beta-OH-gliclazide beta-glucuronidase  extracellular, periplasmatic, no gene assigned.
- 7-hydroxy-Efavirenz Glucuronide + H2O → 7-hydroxy-Efavirenz + D-glucuronate + H+ in the periplasm. 7-hydroxy-Efavirenz Glucuronide beta-glucuronidase  extracellular, periplasmatic, no gene assigned.
- 8,14-Dihydroxyefavirenz Glucuronide + H2O → 8,14-Dihydroxyefavirenz + D-glucuronate + H+ in the periplasm. 8 14-Dihydroxyefavirenz Glucuronide beta-glucuronidase  extracellular, periplasmatic, no gene assigned.
- 8-hydroxy-Efavirenz Glucuronide + H2O → 8-hydroxy-Efavirenz + D-glucuronate + H+ in the periplasm. 8-hydroxy-Efavirenz Glucuronide beta-glucuronidase  extracellular, periplasmatic, no gene assigned.
- Acetaminophen glucuronide + H2O → acetaminophen/ paracetamol + D-glucuronate in the periplasm. Acetaminophen glucuronide beta-glucuronidase  extracellular, periplasmatic, no gene assigned.
- Acetaminophen Glucuronide + H2O → acetaminophen/ paracetamol + D-glucuronate in the periplasm. Acetaminophen Glucuronide beta-glucuronidase  extracellular, periplasmatic, no gene assigned.
- Acetyl 4-Aminobenzoylglycine Glucuronide + H2O → Acetyl 4-Aminobenzoylglycine + D-glucuronate in the periplasm. Acetyl 4-Aminobenzoylglycine Glucuronide beta-glucuronidase  extracellular, periplasmatic, no gene assigned.
- O2 [periplasm] + R788 (Fostamatinib) [periplasm] → CO2 [periplasm] + H+ [cytosol] + phosphate [cytosol] + R406 [periplasm]. Glycerone Phosphate Phosphohydrolase (Fostamatinib), periplasmatic, no gene assigned.
- 4-Hydroxyalprazolam Glucuronide + H2O → 4-Hydroxyalprazolam + D-glucuronate in the periplasm. 4-Hydroxyalprazolam Glucuronide beta-glucuronidase  extracellular, periplasmatic, no gene assigned.
- Alpha-Hydroxyalprazolam Glucuronide + H2O → Alpha-Hydroxyalprazolam + D-glucuronate in the periplasm. Alpha-Hydroxyalprazolam Glucuronide beta-glucuronidase  extracellular, periplasmatic, no gene assigned.
- Desmethylalfentanil Glucuronide (AM14 Glucuronide) + H2O → Desmethylalfentanil (AM14) + D-glucuronate + H+ in the periplasm. Desmethylalfentanil Glucuronide (AM14 Glucuronide) beta-glucuronidase  extracellular, periplasmatic, no gene assigned.
- AM1c-glucuronide (cyclosporine) + H2O → AM1c (cyclosporine) + D-glucuronate in the periplasm. AM1c-glucuronide (cyclosporine) beta-glucuronidase  extracellular, periplasmatic, no gene assigned.
- N-(4-Hydroxyphenyl)Propanamide Glucuronide (AM5 Glucuronide) + H2O → N-(4-Hydroxyphenyl)Propanamide (AM5) + D-glucuronate + H+ in the periplasm. N-(4-Hydroxyphenyl)Propanamide Glucuronide (AM5 Glucuronide) beta-glucuronidase  extracellular, periplasmatic, no gene assigned.
- Desmethylnoralfentanil Glucuronide (AM6 Glucuronide) + H2O → Desmethylnoralfentanil (AM6) + D-glucuronate + H+ in the periplasm. Desmethylnoralfentanil Glucuronide (AM6 Glucuronide) beta-glucuronidase  extracellular, periplasmatic, no gene assigned.
- Carboxylamiodarone Glucuronide (M19) + H2O → Carboxylamiodarone (M12) + D-glucuronate + H+ in the periplasm. Carboxylamiodarone Glucuronide (M19) beta-glucuronidase  extracellular, periplasmatic, no gene assigned.
- Amiodarone Glucuronide (M16) + H2O → Amiodarone + D-glucuronate + H+ in the periplasm. Amiodarone Glucuronide (M16) beta-glucuronidase  extracellular, periplasmatic, no gene assigned.
- Amantadine M6 Glucuronide + H2O → Oxidation Product Of M3 M6 + D-glucuronate in the periplasm. Amantadine M6 Glucuronide beta-glucuronidase  extracellular, periplasmatic, no gene assigned.
- 4-Aminobenzoylglycine Glucuronide + H2O → 4-Aminobenzoylglycine + D-glucuronate in the periplasm. 4-Aminobenzoylglycine Glucuronide beta-glucuronidase  extracellular, periplasmatic, no gene assigned.
- atorvastatin-acyl-glucuronide / G2 → atorvastatin-lactone + D-glucuronate in the periplasm. atorvastatin-acyl-glucuronide / G2 beta-glucuronidase  extracellular, periplasmatic, no gene assigned.
- atorvastatin-ether-glucuronide -G1 + 2 H2O → atorvastatin-acid + 2 D-glucuronate in the periplasm. atorvastatin-ether-glucuronide -G1 beta-glucuronidase  extracellular, periplasmatic, no gene assigned.
- atorvastatin-lactone-ether-glucuronide / G3 + H2O → atorvastatin-lactone + D-glucuronate in the periplasm. atorvastatin-lactone-ether-glucuronide / G3 beta-glucuronidase  extracellular, periplasmatic, no gene assigned.
- Bis-(P-Hydroxy-Phenyl)-Pyridyl-2-Methane Glucuronide + H2O → (Bis-(P-Hydroxyphenyl)-Pyridyl-2-Methane + D-glucuronate + H+ in the periplasm. Bis-(P-Hydroxy-Phenyl)-Pyridyl-2-Methane Glucuronide beta-glucuronidase  extracellular, periplasmatic, no gene assigned.
- BILR M10 + H2O → BILR 355 + D-glucuronate + H+ in the periplasm. BILR M10 beta-glucuronidase  extracellular, periplasmatic, no gene assigned.
- BILR M12 + H2O → BILR M7 + D-glucuronate + H+ in the periplasm. BILR M12 beta-glucuronidase  extracellular, periplasmatic, no gene assigned.
- BILR M15 + H2O → BILR M14 + D-glucuronate + H+ in the periplasm. BILR M15 beta-glucuronidase  extracellular, periplasmatic, no gene assigned.
- BILR M16 + H2O → BILR 355 + D-glucuronate + H+ in the periplasm. BILR M16 beta-glucuronidase  extracellular, periplasmatic, no gene assigned.
- Bosentan Glucuronide + H2O → Bosentan + D-glucuronate + H+ in the periplasm. Bosentan Glucuronide beta-glucuronidase  extracellular, periplasmatic, no gene assigned.
- Benzoic Acid Glucuronide + H2O → benzoate + D-glucuronate + H+ in the periplasm. Benzoic acid glucuronide beta-glucuronidase  extracellular, periplasmatic, no gene assigned.
- S-carboxy ibuprofen glucuronide + H2O → S-carboxy ibuprofen + D-glucuronate + H+ in the periplasm. S-carboxy ibuprofen beta-glucuronidase  extracellular, periplasmatic, no gene assigned.
- Carbamazepine Glucuronide + H2O → Carbamazepine + D-glucuronate in the periplasm. Carbamazepine Glucuronide beta-glucuronidase  extracellular, periplasmatic, no gene assigned.
- CD6168 Glucuronide + H2O → CD6168 + D-glucuronate + 2 H+ in the periplasm. CD6168 Glucuronide beta-glucuronidase  extracellular, periplasmatic, no gene assigned.
- Chloramphenicol 3-Glucuronide + H2O → Chloramphenicol + D-glucuronate in the periplasm. Chloramphenicol 3-Glucuronide beta-glucuronidase  extracellular, periplasmatic, no gene assigned.
- Carboxycelecoxib Glucuronide + H2O → Carboxycelecoxib + D-glucuronate + H+ in the periplasm. Carboxycelecoxib Glucuronide beta-glucuronidase  extracellular, periplasmatic, no gene assigned.
- Celecoxib Glucuronide + H2O → Celecoxib + D-glucuronate in the periplasm. Celecoxib Glucuronide beta-glucuronidase  extracellular, periplasmatic, no gene assigned.
- Clopidogrel Acyl-Beta-D-Glucuronide + H2O → Clopidogrel Carboxylic Acid + D-glucuronate in the periplasm. Clopidogrel Acyl-Beta-D-Glucuronide beta-glucuronidase  extracellular, periplasmatic, no gene assigned.
- cerivastatin-M1-glucuronide + H2O → cerivastatin-M1 + D-glucuronate in the periplasm. cerivastatin-M1-glucuronide beta-glucuronidase  extracellular, periplasmatic, no gene assigned.
- cerivastatin-M23-glucuronide + H2O → cerivastatin-M23 + D-glucuronate in the periplasm. cerivastatin-M23-glucuronide beta-glucuronidase  extracellular, periplasmatic, no gene assigned.
- Deaminated Amiodarone Glucuronide (M14) + H2O → Deaminated Amiodarone (M5) + D-glucuronate in the periplasm. Deaminated Amiodarone Glucuronide (M14) beta-glucuronidase  extracellular, periplasmatic, no gene assigned.
- Diclofenac Acyl Glucuronide + H2O → Diclofenac + D-glucuronate + H+ in the periplasm. Diclofenac Acyl Glucuronide beta-glucuronidase  extracellular, periplasmatic, no gene assigned.
- Di-N-Desethylamiodarone Glucuronide Conjugate (DDEA_Glc) + H2O → Di-N-Desethylamiodarone (DDEA) + D-glucuronate in the periplasm. Di-N-Desethylamiodarone Glucuronide Conjugate (DDEA_Glc) beta-glucuronidase  extracellular, periplasmatic, no gene assigned.
- Desmethylastemozole Glucuronide + H2O → Desmethylastemizole + D-glucuronate in the periplasm. Desmethylastemozole Glucuronide beta-glucuronidase  extracellular, periplasmatic, no gene assigned.
- Gemcitabine + H2O + H+ → 2,2-Difluorodeoxyuridine + Ammonium in the cytosol. Cytidine Deaminase (Gemcitabine), encoded by 1121096.3.738.peg.
- Digoxin 16-Glucuronide + H2O → Digoxin + D-glucuronate + H+ in the periplasm. Digoxin 16-Glucuronide beta-glucuronidase  extracellular, periplasmatic, no gene assigned.
- Deleobuvir Glucuronide + H2O → Deleobuvir + D-glucuronate + 2 H+ in the periplasm. Deleobuvir Glucuronide beta-glucuronidase  extracellular, periplasmatic, no gene assigned.
- Donepezil Metabolite M11 + H2O → 6-O-Desmethyldonepezil + D-glucuronate in the periplasm. Donepezil Metabolite M11 beta-glucuronidase  extracellular, periplasmatic, no gene assigned.
- Donepezil Metabolite M12 + H2O → 5-O-Desmethyl Donepezil + D-glucuronate in the periplasm. Donepezil Metabolite M12 beta-glucuronidase  extracellular, periplasmatic, no gene assigned.
- Donepezil Metabolite M13 + H2O → Donepezil Metabolite M9 + D-glucuronate in the periplasm. Donepezil Metabolite M13 beta-glucuronidase  extracellular, periplasmatic, no gene assigned.
- Donepezil Metabolite M14 + H2O → Donepezil Metabolite M9 + D-glucuronate in the periplasm. Donepezil Metabolite M14 beta-glucuronidase  extracellular, periplasmatic, no gene assigned.
- Etravarine Dihydroxylated Glucuronide + H2O → Etravarine Dihydroxylated (M4, M5, M6) + D-glucuronate + H+ in the periplasm. Etravarine Dihydroxylated Glucuronide beta-glucuronidase  extracellular, periplasmatic, no gene assigned.
- Dihydroxyvoriconazole Glucuronide + H2O → Dihydroxyvoriconazole + D-glucuronate + H+ in the periplasm. Dihydroxyvoriconazole Glucuronide beta-glucuronidase  extracellular, periplasmatic, no gene assigned.
- Dextrorphan O-Glucuronide + H2O → Dextrorphan + D-glucuronate + H+ in the periplasm. Dextrorphan O-Glucuronide beta-glucuronidase  extracellular, periplasmatic, no gene assigned.
- Efavirenz Glucuronide + H2O → Efavirenz + D-glucuronate + H+ in the periplasm. Efavirenz Glucuronide beta-glucuronidase  extracellular, periplasmatic, no gene assigned.
- Eltrombopag Glucuronide (M2) + H2O → Eltrombopag + D-glucuronate + H+ in the periplasm. Eltrombopag Glucuronide (M2) beta-glucuronidase  extracellular, periplasmatic, no gene assigned.
- Eltrombopag M4 (Glucuronide Conjugate) + H2O → D-glucuronate + H+ + Sb_Y (Intermediate Of M4) in the periplasm. Eltrombopag M4 (Glucuronide Conjugate) beta-glucuronidase  extracellular, periplasmatic, no gene assigned.
- 17beta-estradiol 3-glucosiduronic acid + H2O → Estradiol c + D-glucuronate + H+ in the periplasm. Estradiol-17-glucuronide beta-glucuronidase  extracellular, periplasmatic, no gene assigned.
- 16-Glucuronide-estriol + H2O → Estriol c + D-glucuronate + H+ in the periplasm. Estriol-16-glucuronide beta-glucuronidase  extracellular, periplasmatic, no gene assigned.
- estrone 3-glucosiduronic acid + H2O → Estrone cytosol + D-glucuronate + H+ in the periplasm. Estrone-3-glucuronide beta-glucuronidase  extracellular, periplasmatic, no gene assigned.
- Ezetimibe Glucuronide + H2O → Ezetimibe + D-glucuronate in the periplasm. Ezetimibe Glucuronide beta-glucuronidase  extracellular, periplasmatic, no gene assigned.
- fluvstatin-glucuronide + H2O → fluvastatin + D-glucuronate in the periplasm. fluvstatin-glucuronide beta-glucuronidase  extracellular, periplasmatic, no gene assigned.
- des-isopropyl-dihydro-fluvastatin-tetranor-glucuronide + H2O → des-isopropyl-dihydro-fluvastatin-tetranor + D-glucuronate in the periplasm. des-isopropyl-dihydro-fluvastatin-tetranor-glucuronide beta-glucuronidase  extracellular, periplasmatic, no gene assigned.
- H2O + Lactulose → D-Fructose + D-Galactose in the periplasm. B-Galactosidase (Lactulose), Extracellular, periplasmatic, no gene assigned.
- Galantamine Glucuronide + H2O → D-glucuronate + Galantamine in the periplasm. Galantamine Glucuronide beta-glucuronidase  extracellular, periplasmatic, no gene assigned.
- Gemfibrozil 1-O-Beta-Glucuronide + H2O → D-glucuronate + Gemfibrozil + H+ in the periplasm. Gemfibrozil 1-O-Beta-Glucuronide beta-glucuronidase  extracellular, periplasmatic, no gene assigned.
- M3 Glucuronide + H2O → D-glucuronate + Gemfibrozil M3 (Benzoic Acid Metabolite) + H+ in the periplasm. M3 Glucuronide beta-glucuronidase  extracellular, periplasmatic, no gene assigned.
- M2 Glucuronide + H2O → D-glucuronate + Gemfibrozil M2 (Benzyl Alcohol Metabolite) + H+ in the periplasm. M2 Glucuronide beta-glucuronidase  extracellular, periplasmatic, no gene assigned.
- M1 Glucuronide + H2O → D-glucuronate + Gemfibrozil M1 (4-Ring Hydroxylated Metabolite) + H+ in the periplasm. M1 Glucuronide beta-glucuronidase  extracellular, periplasmatic, no gene assigned.
- glucuronide-thiomethyl-acetaminophen conjugate + H2O → D-glucuronate + thiomethyl-conjugate-acetaminophen in the periplasm. glucuronide-thiomethyl-acetaminophen conjugate beta-glucuronidase  extracellular, periplasmatic, no gene assigned.
- ATP [cytosol] + H2O [cytosol] + potassium [periplasm] → ADP [cytosol] + H+ [periplasm] + potassium [cytosol] + phosphate [cytosol]. H+/K+ Gastric/Non-Gastric P-ATPase And ABC ATPase, periplasmatic (EC 3.6.3.10, 3.6.3.12), no gene assigned.
- H2O + Hesperetin 3,7-Diglucuronide → D-glucuronate + Hesperetin 3-O-Glucuronide (Aglycone Of Hesperidin) in the periplasm. Hesperetin 3 7-Diglucuronide beta-glucuronidase  extracellular, periplasmatic, no gene assigned.
- H2O + Hesperetin 3-O-Glucuronide (Aglycone Of Hesperidin) → D-glucuronate + Hesperetin in the periplasm. Hesperetin 3-O-Glucuronide (Aglycone Of Hesperidin) beta-glucuronidase  extracellular, periplasmatic, no gene assigned.
- H2O + Hesperetin 3,7-Diglucuronide → D-glucuronate + Hesperetin 7-O-Glucuronide (Aglycone Of Hesperidin) in the periplasm. Hesperetin 3 7-Diglucuronide beta-glucuronidase  extracellular, periplasmatic, no gene assigned.
- H2O + Hesperetin 7-O-Glucuronide (Aglycone Of Hesperidin) → D-glucuronate + Hesperetin in the periplasm. Hesperetin 7-O-Glucuronide (Aglycone Of Hesperidin) beta-glucuronidase  extracellular, periplasmatic, no gene assigned.
- H2O + Hesperetin 3-O-Glucuronide 7-Sulfate → D-glucuronate + H+ + Hesperetin 7-O-Sulfate in the periplasm. Hesperetin 3-O-Glucuronide 7-Sulfate beta-glucuronidase  extracellular, periplasmatic, no gene assigned.
- H2O + Hesperetin 7-O-Glucuronide 3-Sulfate → D-glucuronate + H+ + Hesperetin 3-O-Sulfate in the periplasm. Hesperetin 7-O-Glucuronide 3-Sulfate beta-glucuronidase  extracellular, periplasmatic, no gene assigned.
- H2O + ibuprofen acyl glucuronide → D-glucuronate + H+ + ibuprofen-S in the periplasm. ibuprofen acyl glucuronide beta-glucuronidase  extracellular, periplasmatic, no gene assigned.
- H2O + Indomethacin Glucuronide → D-glucuronate + H+ + Indomethacin in the periplasm. Indomethacin Glucuronide beta-glucuronidase  extracellular, periplasmatic, no gene assigned.
- H2O + Indanyl Glucuronide M1 → D-glucuronate + H+ + Indinavir in the periplasm. Indanyl Glucuronide M1 beta-glucuronidase  extracellular, periplasmatic, no gene assigned.
- H2O + Isosorbide 5-Mononitrate 2-Beta-D-Glucuronide → D-glucuronate + Isosorbide 5-Mononitrate in the periplasm. Isosorbide 5-Mononitrate 2-Beta-D-Glucuronide beta-glucuronidase  extracellular, periplasmatic, no gene assigned.
- H2O + Ketoprofen Glucuronide → D-glucuronate + H+ + Ketoprofen (2-(3-Benzoylphenyl)Propionic Acid) in the periplasm. Ketoprofen Glucuronide beta-glucuronidase  extracellular, periplasmatic, no gene assigned.
- H2O + Losartan-N1-glucuronide → D-glucuronate + H+ + Losartan in the periplasm. Losartan-N1-glucuronide beta-glucuronidase  extracellular, periplasmatic, no gene assigned.
- H2O + Losartan-M4 (glucuronide derivative) → D-glucuronate + H+ + Losartan-E3174/ losartan-M6 in the periplasm. Losartan-M4 (glucuronide derivative) beta-glucuronidase  extracellular, periplasmatic, no gene assigned.
- H2O + Losartan-N2-glucuronide / Losartan-M7 → D-glucuronate + H+ + Losartan in the periplasm. Losartan-N2-glucuronide / Losartan-M7 beta-glucuronidase  extracellular, periplasmatic, no gene assigned.
- H2O + Midazolam-Glucuronide → D-glucuronate + Midazolam in the periplasm. Midazolam-glucuronide beta-glucuronidase  extracellular, periplasmatic, no gene assigned.
- H2O + Midazolam Glucuronide → D-glucuronate + Midazolam in the periplasm. Midazolam Glucuronide beta-glucuronidase  extracellular, periplasmatic, no gene assigned.
- H2O + Misonidazole Glucuronide → D-glucuronate + Misonidazole in the periplasm. Misonidazole Glucuronide beta-glucuronidase  extracellular, periplasmatic, no gene assigned.
- H2O + Morphine 3-Glucuronide → D-glucuronate + H+ + Morphine in the periplasm. Morphine 3-Glucuronide beta-glucuronidase  extracellular, periplasmatic, no gene assigned.
- H2O + Morphine 6-Glucuronide → D-glucuronate + H+ + Morphine in the periplasm. Morphine 6-Glucuronide beta-glucuronidase  extracellular, periplasmatic, no gene assigned.
- H2O + Metronidazole Beta-D-Glucuronide → D-glucuronate + Metronidazole in the periplasm. Metronidazole Beta-D-Glucuronide beta-glucuronidase  extracellular, periplasmatic, no gene assigned.
- H2O + Nisoldipine (M5) Glucuronide → D-glucuronate + H+ + Nisoldipine (M5) in the periplasm. Nisoldipine (M5) Glucuronide beta-glucuronidase  extracellular, periplasmatic, no gene assigned.
- H2O + H+ + Norverapamil Glucuronide → D-glucuronate + Norverapamil in the periplasm. Norverapamil Glucuronide beta-glucuronidase  extracellular, periplasmatic, no gene assigned.
- N-Hydroxylated Phenacetin Glucuronide + H2O → N-Hydroxylated Phenacetin + D-glucuronate in the periplasm. N-Hydroxylated Phenacetin Glucuronide beta-glucuronidase  extracellular, periplasmatic, no gene assigned.
- H2O + O-Desmethylepigalantamine Glucuronide → D-glucuronate + O-Desmethylepigalantamine in the periplasm. O-Desmethylepigalantamine Glucuronide beta-glucuronidase  extracellular, periplasmatic, no gene assigned.
- H2O + O-Desmethylgalantamine Glucuronide → D-glucuronate + O-Desmethylgalantamine in the periplasm. O-Desmethylgalantamine Glucuronide beta-glucuronidase  extracellular, periplasmatic, no gene assigned.
- H2O + Etravarine Monohydroxylated Glucuronide (M7) → D-glucuronate + H+ + Etravarine Monohydroxylated (M1, M2, M3) in the periplasm. Etravarine Monohydroxylated Glucuronide (M7) beta-glucuronidase  extracellular, periplasmatic, no gene assigned.
- H2O + Phenobarbital O-Glucuronide → D-glucuronate + P-Hydroxyphenobarbital in the periplasm. Phenobarbital O-Glucuronide beta-glucuronidase  extracellular, periplasmatic, no gene assigned.
- H2O + 3-(3-Hydroxyphenyl)Propionate Glucuronide → D-glucuronate + p-hydroxyphenylpropionic acid in the periplasm. 3-(3-hydroxyphenyl)propionate glucuronide beta-glucuronidase  extracellular, periplasmatic, no gene assigned.
- H2O + Phenacetin Glucuronide → N-Hydroxylated Phenacetin + D-glucuronate in the periplasm. Phenacetin Glucuronide beta-glucuronidase  extracellular, periplasmatic, no gene assigned.
- H2O + Probenecid Acyl Beta-D-Glucuronide → D-glucuronate + H+ + Probenecid in the periplasm. Probenecid Acyl Beta-D-Glucuronide beta-glucuronidase  extracellular, periplasmatic, no gene assigned.
- H2O + Prontosil Glucuronide → D-glucuronate + Prontosil in the periplasm. Prontosil Glucuronide beta-glucuronidase  extracellular, periplasmatic, no gene assigned.
- H2O + Propranolol Glucuronide → D-glucuronate + Propranolol in the periplasm. Propranolol Glucuronide beta-glucuronidase  extracellular, periplasmatic, no gene assigned.
- H2O + Paroxetine Mii Glucuronide → D-glucuronate + H+ + Paroxetine Mii in the periplasm. Paroxetine Mii Glucuronide beta-glucuronidase  extracellular, periplasmatic, no gene assigned.
- H2O + Paroxetine Mi Glucuronide → D-glucuronate + H+ + Paroxetine Mi in the periplasm. Paroxetine Mi Glucuronide beta-glucuronidase  extracellular, periplasmatic, no gene assigned.
- 2 H2O + pitavastatin-glucuronide → 2 D-glucuronate + 2 H+ + pitavastatin in the periplasm. pitavastatin-glucuronide beta-glucuronidase  extracellular, periplasmatic, no gene assigned.
- H2O + pravastatin glucuronide → D-glucuronate + pravastatin in the periplasm. pravastatin glucuronide beta-glucuronidase  extracellular, periplasmatic, no gene assigned.
- 2 Brivudine + O2 + 2 phosphate → 2 (E)-5-(2-Bromovinyl)Uracil + 2 alpha-D-Ribose 1-phosphate in the cytosol. Pyrimidine-Nucleoside Phosphorylase (Brivudine), encoded by 1121096.3.3827_17.peg.
- phosphate + Sorivudine → (E)-5-(2-Bromovinyl)Uracil + alpha-D-Ribose 1-phosphate in the cytosol. Pyrimidine-Nucleoside Phosphorylase (Sorivudine), encoded by 1121096.3.3827_17.peg.
- H2O + Lactam N-Glucuronide Of R406 → D-glucuronate + H+ + R406 in the periplasm. Lactam N-Glucuronide Of R406 beta-glucuronidase  extracellular, periplasmatic, no gene assigned.
- H2O + Glucuronide R529 → D-glucuronate + H+ + R529 in the periplasm. Glucuronide R529 beta-glucuronidase  extracellular, periplasmatic, no gene assigned.
- H2O + regorafenib-N-ß-glucuronide → D-glucuronate + H+ + Regorafenib in the periplasm. Regorafenib-glucuronide beta-glucuronidase  extracellular, periplasmatic, no gene assigned.
- H2O + Repaglinide Acyl-Beta-D-Glucuronide → D-glucuronate + H+ + Repaglinide in the periplasm. Repaglinide Acyl-Beta-D-Glucuronide beta-glucuronidase  extracellular, periplasmatic, no gene assigned.
- H2O + SKF 104557 Carbamyl Glucuronide → CO2 + D-glucuronate + H+ + SKF 104557 (N-Despropyl Ropinirole) in the periplasm. SKF 104557 Carbamyl Glucuronide beta-glucuronidase  extracellular, periplasmatic, no gene assigned.
- H2O + SKF 96990 Glucuronide → D-glucuronate + SKF 96990 in the periplasm. SKF 96990 Glucuronide beta-glucuronidase  extracellular, periplasmatic, no gene assigned.
- H2O + SKF 89124 Glucuronide → D-glucuronate + Hydroxy Ropinirole in the periplasm. SKF 89124 Glucuronide beta-glucuronidase  extracellular, periplasmatic, no gene assigned.
- 2 H2O + rosuvastatin-glucuronide → 2 D-glucuronate + 2 H+ + rosuvastatin in the periplasm. rosuvastatin-glucuronide beta-glucuronidase  extracellular, periplasmatic, no gene assigned.
- R-6-Hydroxywarfarin Glucuronate + H2O → R-6-Hydroxywarfarin + D-glucuronate + 2 H+ in the periplasm. R-6-Hydroxywarfarin Glucuronate beta-glucuronidase  extracellular, periplasmatic, no gene assigned.
- R-7-Hydroxy Warfarin Glucuronate + H2O → R-7-Hydroxywarfarin + D-glucuronate + 2 H+ in the periplasm. R-7-Hydroxy Warfarin Glucuronate beta-glucuronidase  extracellular, periplasmatic, no gene assigned.
- R-8-Hydroxywarfarin Glucuronate + H2O → R-8-Hydroxywarfarin + D-glucuronate + 2 H+ in the periplasm. R-8-Hydroxywarfarin Glucuronate beta-glucuronidase  extracellular, periplasmatic, no gene assigned.
- H2O + SCH 488128 → Ezetimibe + D-glucuronate in the periplasm. SCH 488128 beta-glucuronidase  extracellular, periplasmatic, no gene assigned.
- H2O + SCH 57871 Glucuronide → D-glucuronate + SCH 57871 in the periplasm. SCH 57871 Glucuronide beta-glucuronidase  extracellular, periplasmatic, no gene assigned.
- H2O + Nw 1689 Acyl Glucuronide → D-glucuronate + H+ + Nw 1689 (N-Dealkylated Safinamide) in the periplasm. Nw 1689 Acyl Glucuronide beta-glucuronidase  extracellular, periplasmatic, no gene assigned.
- H2O + Sulfathiazole Glucuronide → D-glucuronate + Sulfathiazole in the periplasm. Sulfathiazole Glucuronide beta-glucuronidase  extracellular, periplasmatic, no gene assigned.
- H2O + simvastatin-acyl-glucuronide → D-glucuronate + H+ + simvastatin dihydroxy acid form in the periplasm. simvastatin-acyl-glucuronide beta-glucuronidase  extracellular, periplasmatic, no gene assigned.
- H2O + 2-Sulfamoylacetylphenol Glucuronide → D-glucuronate + H+ + 2-Sulfamoylacetylphenol in the periplasm. 2-Sulfamoylacetylphenol Glucuronide beta-glucuronidase  extracellular, periplasmatic, no gene assigned.
- H2O + SN38 glucuronide → D-glucuronate + H+ + SN-38 in the periplasm. SN38 glucuronide beta-glucuronidase  extracellular, periplasmatic, no gene assigned.
- H2O + Sulfinpyrazone Glucuronide → D-glucuronate + Sulfinpyrazone in the periplasm. Sulfinpyrazone Glucuronide beta-glucuronidase  extracellular, periplasmatic, no gene assigned.
- H2O + Sulfinpyrazone Sulfone Glucuronide → D-glucuronate + Sulfinpyrazone Sulfone in the periplasm. Sulfinpyrazone Sulfone Glucuronide beta-glucuronidase  extracellular, periplasmatic, no gene assigned.
- H2O + Sitagliptin M3 (Ether Glucuronide Conjugate Of A Hydroxylated Derivative) → D-glucuronate + Sitagliptin in the periplasm. Sitagliptin M3 (Ether Glucuronide Conjugate Of A Hydroxylated Derivative) beta-glucuronidase  extracellular, periplasmatic, no gene assigned.
- H2O + H+ + Sitagliptin M4 (N-Carbomyl Glucuronide Conjugate) → CO2 + D-glucuronate + Sitagliptin in the periplasm. Sitagliptin M4 (N-Carbomyl Glucuronide Conjugate) beta-glucuronidase  extracellular, periplasmatic, no gene assigned.
- S-4-Hydroxywarfarin Glucuronate + H2O → S-4-Hydroxywarfarin + D-glucuronate + 2 H+ in the periplasm. S-4-Hydroxywarfarin Glucuronate beta-glucuronidase  extracellular, periplasmatic, no gene assigned.
- S-6-Hydroxywarfarin Glucuronate + H2O → S-6-Hydroxywarfarin + D-glucuronate + 2 H+ in the periplasm. S-6-Hydroxywarfarin Glucuronate beta-glucuronidase  extracellular, periplasmatic, no gene assigned.
- H2O + N-(2-Methyl-3-Chlorophenyl)-Anthranilic Acid → D-glucuronate + H+ + Tolfenamic Acid in the periplasm. N-(2-Methyl-3-Chlorophenyl)-Anthranilic Acid beta-glucuronidase  extracellular, periplasmatic, no gene assigned.
- H2O + Troglitazone Glucuronide → D-glucuronate + Troglitazone in the periplasm. Troglitazone Glucuronide beta-glucuronidase  extracellular, periplasmatic, no gene assigned.
- H2O + N-(2-Hydroxymethyl-3-Chlorophenyl)-Anthranilic Acid → D-glucuronate + H+ + Tolfenamic Acid 2 in the periplasm. N-(2-Hydroxymethyl-3-Chlorophenyl)-Anthranilic Acid beta-glucuronidase  extracellular, periplasmatic, no gene assigned.
- H2O + N-(2-Hydroxymethyl-3-Chloro-4-Hydroxyphenyl)-Anthranilic Acid → D-glucuronate + H+ + Tolfenamic Acid 2A in the periplasm. N-(2-Hydroxymethyl-3-Chloro-4-Hydroxyphenyl)-Anthranilic Acid beta-glucuronidase  extracellular, periplasmatic, no gene assigned.
- H2O + N-(2-Formyl-3-Chlorophenyl) Anthranilic Acid → D-glucuronate + H+ + Tolfenamic Acid 3 in the periplasm. N-(2-Formyl-3-Chlorophenyl) Anthranilic Acid beta-glucuronidase  extracellular, periplasmatic, no gene assigned.
- H2O + Tolfenamic Acid M4A → D-glucuronate + H+ + Tolfenamic Acid 1A in the periplasm. Tolfenamic Acid M4A beta-glucuronidase  extracellular, periplasmatic, no gene assigned.
- H2O + N-(2-Methyl-3- Chloro-4-Hydroxyphenyl)-Anthranilic Acid → D-glucuronate + H+ + Tolfenamic Acid 1A in the periplasm. N-(2-Methyl-3- Chloro-4-Hydroxyphenyl)-Anthranilic Acid beta-glucuronidase  extracellular, periplasmatic, no gene assigned.
- H2O + Tolfenamic Acid M5A → D-glucuronate + Tolfenamic Acid 1B in the periplasm. Tolfenamic Acid M5A beta-glucuronidase  extracellular, periplasmatic, no gene assigned.
- H2O + Tolfenamic Acid M5B → D-glucuronate + N-(2-Methyl-3-Chloro-5-Hydroxyphenyl)-Anthranilic Acid in the periplasm. Tolfenamic Acid M5B beta-glucuronidase  extracellular, periplasmatic, no gene assigned.
- H2O + N-(2-Methyl-3-Chloro-5-Hydroxyphenyl)-Anthranilic Acid → D-glucuronate + H+ + Tolfenamic Acid 1B in the periplasm. N-(2-Methyl-3-Chloro-5-Hydroxyphenyl)-Anthranilic Acid beta-glucuronidase  extracellular, periplasmatic, no gene assigned.
- H2O + N-(2-Carboxy-3-Chlorophenyl)-Anthranilic Acid → D-glucuronate + H+ + Tolfenamic Acid 4 in the periplasm. N-(2-Carboxy-3-Chlorophenyl)-Anthranilic Acid beta-glucuronidase  extracellular, periplasmatic, no gene assigned.
- H2O + N-(2-Methyl-3-Chloro-4-Metoxyphenyl)-Anthranilic Acid → D-glucuronate + H+ + Tolfenamic Acid 1X in the periplasm. N-(2-Methyl-3-Chloro-4-Metoxyphenyl)-Anthranilic Acid beta-glucuronidase  extracellular, periplasmatic, no gene assigned.
- H2O + Telmisartan Glucuronide → D-glucuronate + H+ + Telmisartan in the periplasm. Telmisartan Glucuronide beta-glucuronidase  extracellular, periplasmatic, no gene assigned.
- H2O + Tolcapone N-Acetyl Amino Glucuronide → D-glucuronate + Tolcapone N-Acetyl Amino Metabolite in the periplasm. Tolcapone N-Acetyl Amino Glucuronide beta-glucuronidase  extracellular, periplasmatic, no gene assigned.
- H2O + Tolcapone Amine Glucuronide → D-glucuronate + Tolcapone Amine Derivative in the periplasm. Tolcapone Amine Glucuronide beta-glucuronidase  extracellular, periplasmatic, no gene assigned.
- H2O + Tolcapone 3-Beta-D-Glucuronide → D-glucuronate + Tolcapone in the periplasm. Tolcapone 3-Beta-D-Glucuronide beta-glucuronidase  extracellular, periplasmatic, no gene assigned.
- H2O + Tempol 1-O-Glucuronide And 4-O-Glucoside → D-glucuronate + H+ + Tempol 4-O-Glucoside in the periplasm. Tempol 1-O-Glucuronide And 4-O-Glucoside beta-glucuronidase  extracellular, periplasmatic, no gene assigned.
- H2O + Tempol 4-O-Glucuronide → D-glucuronate + H+ + Tempol Hydroxylamine in the periplasm. Tempol 4-O-Glucuronide beta-glucuronidase  extracellular, periplasmatic, no gene assigned.
- H2O + thiomethyl-sulphoxide-acetaminophen-glucuronide → D-glucuronate + thiomethyl-sulphoxide-conjugate-acetaminophen in the periplasm. thiomethyl-sulphoxide-acetaminophen-glucuronide beta-glucuronidase  extracellular, periplasmatic, no gene assigned.
- 2 S-Adenosyl-L-homocysteine [cytosol] + Eltrombopag M3 (Glucuronide Conjugate) [periplasm] + 4 H+ [cytosol] + 2 NADH [cytosol] → 2 S-Adenosyl-L-methionine [cytosol] + D-glucuronate [periplasm] + 2 NAD+ [cytosol] + Sb-611855 (Intermediate Of M3) [periplasm]. Eltrombopag M3 (Glucuronide Conjugate) beta-glucuronidase  extracellular, periplasmatic, no gene assigned.
- S-Adenosyl-L-methionine [cytosol] + glucuronide-conjugate of 3-methoxy-acetaminophen [periplasm] + H2O [periplasm] → 3-methoxy-acetaminophen [periplasm] + S-Adenosyl-L-homocysteine [cytosol] + D-glucuronate [periplasm] + H+ [periplasm]. glucuronide-conjugate of 3-methoxy-acetaminophen beta-glucuronidase  extracellular, periplasmatic, no gene assigned.

Genes: 1121096.3.738.peg, 1121096.3.3827_17.peg

Subsystem: Drug metabolism